DTTP biosynthesis in Pullulanibacillus camelliae

Class: Pyrimidine metabolism. Proteins placed by automatic annotation (unreviewed entries).

Member: thymidylate synthase (EC 2.1.1.45). Genes: thyA2 (GCM10011391_17790, A0A8J2YEY7)
  dUMP + (6R)-5,10-methylene-5,6,7,8-tetrahydrofolate = 7,8-dihydrofolate + dTMP [RHEA:12104]
